Pyruvate fermentation to lactate in Bifidobacterium bombi DSM 19703

Class: Fermentation. Proteins placed by automatic annotation (unreviewed entries).

Sub-pathway: (S)-lactate from pyruvate
Step 1 of 1: L-lactate dehydrogenase (EC 1.1.1.27). Genes: ldh (BBOMB_0628, A0A080N2Q8)
  (S)-lactate + NAD(+) = pyruvate + NADH + H(+) [RHEA:23444]
